Glycolysis in Scardovia inopinata JCM 12537

Genome GCF_001042695.1 (Actinomycetota); 9 of 18 orthologous groups present.

- Pgi, Glucose-6-phosphate isomerase (COG0166; EC 5.3.1.9): SCIP_RS06560 (WP_006293485.1, 564 aa)
  alpha-D-glucose 6-phosphate = beta-D-fructose 6-phosphate
- RbsK, 6-phosphofructokinase, ribokinase family (COG0524; EC 2.7.1.11): SCIP_RS00475 (WP_006292527.1, 348 aa), SCIP_RS04250 (WP_006293293.1, 305 aa), SCIP_RS04475 (WP_006293345.1, 331 aa), SCIP_RS05525 (WP_171821037.1, 345 aa)
  beta-D-fructose 6-phosphate + ATP = beta-D-fructose 1,6-bisphosphate + ADP + H(+)
- Fba, Fructose bisphosphate aldolase, class II (COG0191; EC 4.1.2.13): SCIP_RS07005 (WP_006292330.1, 359 aa)
  beta-D-fructose 1,6-bisphosphate = D-glyceraldehyde 3-phosphate + dihydroxyacetone phosphate
- TpiA, Triosephosphate isomerase (COG0149; EC 5.3.1.1): SCIP_RS03370 (WP_040590586.1, 267 aa)
  D-glyceraldehyde 3-phosphate = dihydroxyacetone phosphate
- GapA, Glyceraldehyde-3-phosphate dehydrogenase (COG0057; EC 1.2.1.12): SCIP_RS04410 (WP_006293328.1, 351 aa)
  D-glyceraldehyde 3-phosphate + phosphate + NAD(+) = (2R)-3-phospho-glyceroyl phosphate + NADH + H(+)
- Pgk, 3-phosphoglycerate kinase (COG0126; EC 2.7.2.3): SCIP_RS03365 (WP_040590585.1, 398 aa)
  (2R)-3-phosphoglycerate + ATP = (2R)-3-phospho-glyceroyl phosphate + ADP
- GpmA, Phosphoglycerate mutase, BPG-dependent (COG0588; EC 5.4.2.11): SCIP_RS02015 (WP_006292847.1, 246 aa)
  (2R)-2-phosphoglycerate = (2R)-3-phosphoglycerate
- Eno, Enolase (COG0148; EC 4.2.1.11): SCIP_RS02580 (WP_006292965.1, 431 aa)
  (2R)-2-phosphoglycerate = phosphoenolpyruvate + H2O
- PykF, Pyruvate kinase (COG0469; EC 2.7.1.40): SCIP_RS02775 (WP_006292999.1, 480 aa)
  pyruvate + ATP = phosphoenolpyruvate + ADP + H(+)
Not found in this genome: Glk (COG0837), Hxk (COG5026), OxdD (COG2140), PfkA (COG0205), Pfk2 (COG4809), Fba1 (COG3588), FbaB (COG1830), GpmI (COG0696), ApgM (COG3635)
